A KEGG organism pathway
Organism: Aythya fuligula (tufted duck) (Eukaryotes > Animals > Birds > Anseriformes)
Genes are placed on KEGG's reference pathway by orthology. The organism may not use every step.

Interactions and regulation (reference wiring, genes placed by orthology):
Key: -> activation, -| inhibition, => induced expression, =| repressed expression, --- binding, -+- dissociation, ..> indirect effect, -/- lost interaction, ... state change.
GNRH1 -> 116493544 [GNRHR]/116493733 [GNRHR]/116499802 [GNRHR]
116493544 [GNRHR]/116493733 [GNRHR]/116499802 [GNRHR] -> GNAS; GNA11/116501065 [GNAQ]/116501389 [GNAQ]
GNAS -> ADCY1 group (ADCY1, ADCY3, ADCY5, ADCY6, ADCY7, ADCY8, ADCY9)
ADCY1 group is linked to PRKACB via 3',5'-Cyclic AMP
PRKACB -> ATF4 (phosphorylation)
GNA11/116501065 [GNAQ]/116501389 [GNAQ] -> PLCB4/PLCB1/PLCB2
PLCB4/PLCB1/PLCB2 is linked to ITPR1/ITPR2/ITPR3 via D-myo-Inositol 1,4,5-trisphosphate
PLCB4/PLCB1/PLCB2 is linked to PRKCA/PRKCB/PRKCD via Diacylglycerol
ITPR1/ITPR2/ITPR3 is linked to CALM2 group (CALM2, CALML4, CALM1, 116501561 [CALM], 116501563 [CALM], 116501770 [CALM]) via Calcium cation
CALM2 group -> CAMK2D/CAMK2A/CAMK2G
PRKCA/PRKCB/PRKCD ..> MAP3K1 group (MAP3K1, MAP3K2, MAP3K3, MAP3K4, 116501286 [MAP3K1], 116486750 [MAP3K3]); PLA2G4A group (PLA2G4A, PLA2G4C, PLA2G4F, 116489567 [PLA2G4], 116489876 [PLA2G4], 116489886 [PLA2G4], 116489887 [PLA2G4], 116489921 [PLA2G4], 116490054 [PLA2G4], 116490067 [PLA2G4]); PLD1; SRC; PTK2B
PRKCA/PRKCB/PRKCD -> RAF1 (phosphorylation)
MAP3K1 group -> MAP2K3/MAP2K6 (phosphorylation)
MAP2K3/MAP2K6 -> MAPK14/MAPK11/MAPK12 (phosphorylation)
SRC ..> CDC42
SRC -> EGFR (phosphorylation)
SRC -> HRAS/KRAS/NRAS (indirect effect)
CDC42 ..> MAP3K1/116501286 [MAP3K1]
MAP3K1/116501286 [MAP3K1] -> MAP2K4 (phosphorylation)
MAP2K4 -> MAPK10/MAPK9/MAPK8 (phosphorylation)
MAPK10/MAPK9/MAPK8 -> JUN (phosphorylation)
EGFR -> GRB2
GRB2 -> SOS1/SOS2
SOS1/SOS2 -> HRAS/KRAS/NRAS
HRAS/KRAS/NRAS -> RAF1
RAF1 -> MAP2K1/MAP2K2 (phosphorylation)
MAP2K1/MAP2K2 -> MAPK1 (phosphorylation)
MAPK1 -> EGR1 (phosphorylation)
MMP2 -> HBEGF
HBEGF -> EGFR

Genes:
GNRH1 (116499441): progonadoliberin-1 [K05252]
116493544: gonadotropin-releasing hormone II receptor-like [K04280]
116493733: gonadotropin-releasing hormone II receptor-like [K04280]
116499802: gonadotropin-releasing hormone II receptor-like [K04280]
GNAS (116495569): guanine nucleotide-binding protein G(s) subunit alpha isoform X1 [K04632]
ADCY1 (116486732): adenylate cyclase type 1 [K08041; EC 4.6.1.1]
ADCY3 (116488201): adenylate cyclase type 3 isoform X1 [K08043; EC 4.6.1.1]
ADCY5 (116490539): adenylate cyclase type 5 [K08045; EC 4.6.1.1]
ADCY6 (116499930): adenylate cyclase type 6 [K08046; EC 4.6.1.1]
ADCY7 (116494191): adenylate cyclase type 7 [K08047; EC 4.6.1.1]
ADCY8 (116486321): LOW QUALITY PROTEIN: adenylate cyclase type 8 [K08048; EC 4.6.1.1]
ADCY9 (116495186): adenylate cyclase type 9 [K08049; EC 4.6.1.1]
PRKACB (116491750): cAMP-dependent protein kinase catalytic subunit beta isoform X1 [K04345; EC 2.7.11.11]
ATF4 (116501070): cyclic AMP-dependent transcription factor ATF-4 [K04374]
116501065: guanine nucleotide-binding protein G(q) subunit alpha [K04634]
116501389: guanine nucleotide-binding protein G(q) subunit alpha-like [K04634]
GNA11 (116498997): guanine nucleotide-binding protein subunit alpha-11 [K04635]
PLCB4 (116487397): 1-phosphatidylinositol 4,5-bisphosphate phosphodiesterase beta-4 isoform X1 [K05858; EC 3.1.4.11]
PLCB1 (116487565): 1-phosphatidylinositol 4,5-bisphosphate phosphodiesterase beta-1 isoform X1 [K05858; EC 3.1.4.11]
PLCB2 (116490387): 1-phosphatidylinositol 4,5-bisphosphate phosphodiesterase beta-2 [K05858; EC 3.1.4.11]
ITPR1 (116492888): LOW QUALITY PROTEIN: inositol 1,4,5-trisphosphate receptor type 1 [K04958]
ITPR2 (116488562): LOW QUALITY PROTEIN: inositol 1,4,5-trisphosphate receptor type 2 [K04959]
ITPR3 (116498720): inositol 1,4,5-trisphosphate receptor type 3 isoform X1 [K04960]
CALM2 (116487273): calmodulin-2 [K02183]
CALML4 (116493714): calmodulin-like protein 4 [K02183]
CALM1 (116489394): calmodulin-1 [K02183]
116501561: calmodulin-beta-like [K02183]
116501563: calmodulin-like [K02183]
116501770: calmodulin, striated muscle [K02183]
CAMK2D (116489100): calcium/calmodulin-dependent protein kinase type II subunit delta isoform X1 [K04515; EC 2.7.11.17]
CAMK2A (116494874): calcium/calmodulin-dependent protein kinase type II subunit alpha isoform X1 [K04515; EC 2.7.11.17]
CAMK2G (116491384): calcium/calmodulin-dependent protein kinase type II subunit gamma isoform X1 [K04515; EC 2.7.11.17]
PRKCA (116496571): protein kinase C alpha type [K02677; EC 2.7.11.13]
PRKCB (116495441): protein kinase C beta type isoform X1 [K19662; EC 2.7.11.13]
PRKCD (116492904): protein kinase C delta type [K06068; EC 2.7.11.13]
CACNA1C (116489537): LOW QUALITY PROTEIN: voltage-dependent L-type calcium channel subunit alpha-1C [K04850]
CACNA1D (116493152): LOW QUALITY PROTEIN: voltage-dependent L-type calcium channel subunit alpha-1D [K04851]
116501486: voltage-dependent L-type calcium channel subunit alpha-1F-like [K04853]
CACNA1S (116498683): voltage-dependent L-type calcium channel subunit alpha-1S [K04857]
MAP3K1 (116501197): mitogen-activated protein kinase kinase kinase 1 isoform X1 [K04416; EC 2.7.11.25]
116501286: LOW QUALITY PROTEIN: mitogen-activated protein kinase kinase kinase 1-like [K04416; EC 2.7.11.25]
MAP3K2 (116490728): mitogen-activated protein kinase kinase kinase 2 isoform X1 [K04420; EC 2.7.11.25]
116486750: mitogen-activated protein kinase kinase kinase 3-like isoform X1 [K04421; EC 2.7.11.25]
MAP3K3 (116498376): mitogen-activated protein kinase kinase kinase 3 isoform X1 [K04421; EC 2.7.11.25]
MAP3K4 (116487327): LOW QUALITY PROTEIN: mitogen-activated protein kinase kinase kinase 4 [K04428; EC 2.7.11.25]
MAP2K3 (116495505): dual specificity mitogen-activated protein kinase kinase 3 isoform X1 [K04432; EC 2.7.12.2]
MAP2K6 (116496466): dual specificity mitogen-activated protein kinase kinase 6 [K04433; EC 2.7.12.2]
MAPK14 (116498684): mitogen-activated protein kinase 14 [K04441; EC 2.7.11.24]
MAPK11 (116489834): mitogen-activated protein kinase 11 [K04441; EC 2.7.11.24]
MAPK12 (116489843): mitogen-activated protein kinase 12 [K04441; EC 2.7.11.24]
PLA2G4A (116491943): cytosolic phospholipase A2 [K16342; EC 3.1.1.4]
PLA2G4C (116498294): cytosolic phospholipase A2 gamma [K16342; EC 3.1.1.4]
116489567: cytosolic phospholipase A2 epsilon-like [K16342; EC 3.1.1.4]
116489876: cytosolic phospholipase A2 epsilon-like [K16342; EC 3.1.1.4]
116489886: cytosolic phospholipase A2 epsilon-like [K16342; EC 3.1.1.4]
116489887: cytosolic phospholipase A2 epsilon-like [K16342; EC 3.1.1.4]
116489921: cytosolic phospholipase A2 beta-like [K16342; EC 3.1.1.4]
PLA2G4F (116489997): cytosolic phospholipase A2 zeta [K16342; EC 3.1.1.4]
116490054: cytosolic phospholipase A2 epsilon-like [K16342; EC 3.1.1.4]
116490067: cytosolic phospholipase A2 epsilon-like [K16342; EC 3.1.1.4]
PLD1 (116492324): phospholipase D1 isoform X1 [K01115; EC 3.1.4.4]
SRC (116495903): proto-oncogene tyrosine-protein kinase Src isoform X1 [K05704; EC 2.7.10.2]
CDC42 (116497501): cell division control protein 42 homolog isoform X1 [K04393]
MAP2K4 (116496474): dual specificity mitogen-activated protein kinase kinase 4 isoform X1 [K04430; EC 2.7.12.2]
MAPK10 (116489162): mitogen-activated protein kinase 10 isoform X1 [K04440; EC 2.7.11.24]
MAPK9 (116495022): mitogen-activated protein kinase 9 isoform X1 [K04440; EC 2.7.11.24]
MAPK8 (116491194): mitogen-activated protein kinase 8 isoform X1 [K04440; EC 2.7.11.24]
JUN (116492142): transcription factor AP-1 [K04448]
CGA (116488181): glycoprotein hormones alpha chain [K08522]
FSHB (116490081): follitropin subunit beta [K05250]
PTK2B (116487529): LOW QUALITY PROTEIN: protein-tyrosine kinase 2-beta [K05871; EC 2.7.10.2]
MMP2 (116493904): 72 kDa type IV collagenase [K01398; EC 3.4.24.24]
HBEGF (116494807): proheparin-binding EGF-like growth factor [K08523]
EGFR (116485864): LOW QUALITY PROTEIN: epidermal growth factor receptor [K04361; EC 2.7.10.1]
GRB2 (116496483): growth factor receptor-bound protein 2 [K04364]
SOS1 (116487382): son of sevenless homolog 1 [K03099]
SOS2 (116489737): son of sevenless homolog 2 [K03099]
HRAS (116490064): GTPase HRas [K02833]
KRAS (116486326): LOW QUALITY PROTEIN: GTPase KRas [K07827]
NRAS (116498924): GTPase NRas [K07828]
RAF1 (116493064): RAF proto-oncogene serine/threonine-protein kinase isoform X1 [K04366; EC 2.7.11.1]
MAP2K1 (116493377): dual specificity mitogen-activated protein kinase kinase 1 isoform X1 [K04368; EC 2.7.12.2]
MAP2K2 (116499043): dual specificity mitogen-activated protein kinase kinase 2 [K04369; EC 2.7.12.2]
MAPK1 (116496022): mitogen-activated protein kinase 1 [K04371; EC 2.7.11.24]
EGR1 (116494907): early growth response protein 1 [K09203]

Compounds on the reference map, across all species:
Calcium cation; Diacylglycerol; Arachidonate; Phosphatidate; 3',5'-Cyclic AMP; D-myo-Inositol 1,4,5-trisphosphate

Name of this pathway: GnRH signaling pathway - Aythya fuligula (tufted duck)
KEGG pathway aful04912
Class: Organismal Systems > Endocrine system

Gonadotropin-releasing hormone (GnRH) secretion from the hypothalamus acts upon its receptor in the anterior pituitary to regulate the production and release of the gonadotropins, LH and FSH. The GnRHR is coupled to Gq/11 proteins to activate phospholipase C which transmits its signal to diacylglycerol (DAG) and inositol 1,4,5-trisphosphate (IP3). DAG activates the intracellular protein kinase C (PKC) pathway and IP3 stimulates release of intracellular calcium. In addition to the classical Gq/11, coupling of Gs is occasionally observed in a cell-specific fashion. Signaling downstream of protein kinase C (PKC) leads to transactivation of the epidermal growth factor (EGF) receptor and activation of mitogen-activated protein kinases (MAPKs), including extracellular-signal-regulated kinase (ERK), Jun N-terminal kinase (JNK) and p38 MAPK. Active MAPKs translocate to the nucleus, resulting in activation of transcription factors and rapid induction of early genes.

Related pathways:
MAPK signaling pathway; Calcium signaling pathway; Cytokine-cytokine receptor interaction; Neuroactive ligand-receptor interaction
